SLC26A11: predicted functional interactions
Reactome functional interaction network. Organism: Homo sapiens.

- SLC26A11 has a predicted functional interaction (classifier score) with SLC26A10P (0.92), SLC26A2 (0.88), SLC26A4 (0.88), SLC26A5 (0.93), SLC26A7 (0.90).